Lipoprotein biosynthesis (diacylglyceryl transfer) in Halovibrio salipaludis

Class: Protein modification. Proteins placed by automatic annotation (unreviewed entries).

Member: phosphatidylglycerol--prolipoprotein diacylglyceryl transferase (EC 2.5.1.145). Genes: lgt (CK501_12040, A0A2A2F5N7)
  L-cysteinyl-[prolipoprotein] + a 1,2-diacyl-sn-glycero-3-phospho-(1'-sn-glycerol) = an S-1,2-diacyl-sn-glyceryl-L-cysteinyl-[prolipoprotein] + sn-glycerol 1-phosphate + H(+) [RHEA:56712]
